Gut microbiome atlas model msp_0640: Citrate cycle (TCA cycle)
Organism: unclassified Oscillibacter (metagenomic species pangenome msp_0640)
10 reactions.
The model file names no subsystems; reactions are grouped by the subsystem or pathway that their identifiers have in BiGG, VMH, KEGG or MetaCyc, so a group may be only a fragment of its pathway.

reaction | equation | compartment | EC | gene rule | PMID
rxn00199: Oxalosuccinate:NADP+ oxidoreductase (decarboxylating) | H+ + Oxalosuccinate → CO2 + 2-Oxoglutarate | cytosol | 1.1.1.42 | - | -
rxn14048: 2-oxoglutarate:ferredoxin oxidoreductase (decarboxylating) | CoA + 2-Oxoglutarate + 2 Oxidizedferredoxin → CO2 + 2 H+ + Succinyl-CoA + 2 Reducedferredoxin | cytosol | 1.2.7.3 | - | -
rxn01872: succinyl-CoA:enzyme N6-(dihydrolipoyl)lysine S-succinyltransferase | Succinyl-CoA + Dihydrolipoamide ⇌ CoA + S-Succinyldihydrolipoamide | cytosol | 2.3.1.61 | - | -
rxn00250: Pyruvate:carbon-dioxide ligase (ADP-forming) | ATP + Pyruvate + H2CO3 ⇌ ADP + Phosphate + Oxaloacetate + H+ | cytosol | 6.4.1.1 | - | -
rxn00256: Citrate oxaloacetate-lyase ((pro-3S)-CH2COO- -> acetyl-CoA) | H2O + Acetyl-CoA + Oxaloacetate → CoA + H+ + Citrate | cytosol | 2.3.3.1, 2.3.3.3, 4.1.3.7 | - | -
rxn00974: citrate hydro-lyase | Citrate ⇌ H2O + cis-Aconitate | cytosol | 4.2.1.3, 4.2.1.4 | - | -
rxn01388: isocitrate hydro-lyase | Isocitrate ⇌ H2O + cis-Aconitate | cytosol | 4.2.1.3 | - | -
rxn00799: (S)-Malate hydro-lyase | L-Malate ⇌ H2O + Fumarate | cytosol | 4.2.1.2 | - | -
rxn06109: Succinate:ubiquinone oxidoreductase | Succinate + Q ⇌ Fumarate + QH2 | cytosol | 1.3.5.1 | - | -
rxn01387: Isocitrate:NADP+ oxidoreductase (decarboxylating) | NADPH + H+ + Oxalosuccinate → NADP + Isocitrate | cytosol | 1.1.1.42 | - | -